Organism: Shimia marina. Proteins placed by automatic annotation (unreviewed entries).

Sub-pathway: XMP from xanthine
Step 1 of 1: xanthine phosphoribosyltransferase (EC 2.4.2.22); hypoxanthine phosphoribosyltransferase (EC 2.4.2.8). Genes: gpt (SHM7688_03852, A0A0P1EUR2)
  XMP + diphosphate = xanthine + 5-phospho-alpha-D-ribose 1-diphosphate [RHEA:10800]
  IMP + diphosphate = hypoxanthine + 5-phospho-alpha-D-ribose 1-diphosphate [RHEA:17973]
  GMP + diphosphate = guanine + 5-phospho-alpha-D-ribose 1-diphosphate [RHEA:25424]

Pathway: XMP biosynthesis via salvage pathway (purine metabolism) in Shimia marina.
